# FBXO17
Organism: Homo sapiens
Evidence: text mining, prediction, high-throughput screens or automatic expansion of pathway diagrams; not curated as such by hand
Identifier: Q96EF6
Protein name: F-box only protein 17

Text-mined or predicted regulation:
Transcription factors without a cited paper, each regulates transcription of FBXO17: CEBPD, EGR1, ZKSCAN1 [ReMap, DoRothEA confidence D]; EP300, GABPA, GATA2, HEY1, IRF1, MAFK, MXI1, TBP [ENCODE-distal]